IMP biosynthesis via de novo pathway in Aquimarina spongiae

Class: Purine metabolism. Proteins placed by automatic annotation (unreviewed entries).

Sub-pathway: IMP from 5-formamido-1-(5-phospho-D-ribosyl)imidazole-4-carboxamide
Step 1 of 1: IMP cyclohydrolase (EC 3.5.4.10); phosphoribosylaminoimidazolecarboxamide formyltransferase (EC 2.1.2.3). Genes: purH (SAMN04488508_103381, A0A1M6EFP4)
  IMP + H2O = 5-formamido-1-(5-phospho-D-ribosyl)imidazole-4-carboxamide [RHEA:18445]
  (6R)-10-formyltetrahydrofolate + 5-amino-1-(5-phospho-beta-D-ribosyl)imidazole-4-carboxamide = 5-formamido-1-(5-phospho-D-ribosyl)imidazole-4-carboxamide + (6S)-5,6,7,8-tetrahydrofolate [RHEA:22192]

Sub-pathway: N(1)-(5-phospho-D-ribosyl)glycinamide from 5-phospho-alpha-D-ribose 1-diphosphate
Step 2 of 2: phosphoribosylamine--glycine ligase (EC 6.3.4.13). Genes: purD (SAMN04488508_104158, A0A1M6F9G8)
  5-phospho-beta-D-ribosylamine + glycine + ATP = N(1)-(5-phospho-beta-D-ribosyl)glycinamide + ADP + phosphate + H(+) [RHEA:17453]

Sub-pathway: N(2)-formyl-N(1)-(5-phospho-D-ribosyl)glycinamide from N(1)-(5-phospho-D-ribosyl)glycinamide (10-formyl THF route)
Step 1 of 1: phosphoribosylglycinamide formyltransferase 1 (EC 2.1.2.2). Genes: purN (SAMN04488508_104293, A0A1M6FHW9)
  N(1)-(5-phospho-beta-D-ribosyl)glycinamide + (6R)-10-formyltetrahydrofolate = N(2)-formyl-N(1)-(5-phospho-beta-D-ribosyl)glycinamide + (6S)-5,6,7,8-tetrahydrofolate + H(+) [RHEA:15053]

Sub-pathway: 5-amino-1-(5-phospho-D-ribosyl)imidazole from N(2)-formyl-N(1)-(5-phospho-D-ribosyl)glycinamide
Step 1 of 2: phosphoribosylformylglycinamidine synthase (EC 6.3.5.3). Genes: purL (SAMN04488508_10256, A0A1M6CDK7)
  N(2)-formyl-N(1)-(5-phospho-beta-D-ribosyl)glycinamide + L-glutamine + ATP + H2O = 2-formamido-N(1)-(5-O-phospho-beta-D-ribosyl)acetamidine + L-glutamate + ADP + phosphate + H(+) [RHEA:17129]
Step 2 of 2: phosphoribosylformylglycinamidine cyclo-ligase (EC 6.3.3.1). Genes: SAMN04488508_106280 (A0A1M6HH61)
  2-formamido-N(1)-(5-O-phospho-beta-D-ribosyl)acetamidine + ATP = 5-amino-1-(5-phospho-beta-D-ribosyl)imidazole + ADP + phosphate + H(+) [RHEA:23032]

Sub-pathway: 5-amino-1-(5-phospho-D-ribosyl)imidazole-4-carboxylate from 5-amino-1-(5-phospho-D-ribosyl)imidazole (N5-CAIR route)
Step 1 of 2: 5-(carboxyamino)imidazole ribonucleotide synthase (EC 6.3.4.18). Genes: purK (SAMN04488508_10661, A0A1M6H4D9)
  5-amino-1-(5-phospho-beta-D-ribosyl)imidazole + hydrogencarbonate + ATP = 5-carboxyamino-1-(5-phospho-D-ribosyl)imidazole + ADP + phosphate + 2 H(+) [RHEA:19317]
Step 2 of 2: 5-(carboxyamino)imidazole ribonucleotide mutase (EC 5.4.99.18). Genes: purE (SAMN04488508_10660, A0A1M6H495)
  5-carboxyamino-1-(5-phospho-D-ribosyl)imidazole + H(+) = 5-amino-1-(5-phospho-D-ribosyl)imidazole-4-carboxylate [RHEA:13193]

Sub-pathway: 5-amino-1-(5-phospho-D-ribosyl)imidazole-4-carboxamide from 5-amino-1-(5-phospho-D-ribosyl)imidazole-4-carboxylate
Step 1 of 2: phosphoribosylaminoimidazolesuccinocarboxamide synthase (EC 6.3.2.6). Genes: purC (SAMN04488508_10211, A0A1M6C9G7)
  5-amino-1-(5-phospho-D-ribosyl)imidazole-4-carboxylate + L-aspartate + ATP = (2S)-2-[5-amino-1-(5-phospho-beta-D-ribosyl)imidazole-4-carboxamido]succinate + ADP + phosphate + 2 H(+) [RHEA:22628]
Step 2 of 2: adenylosuccinate lyase (EC 4.3.2.2). Genes: SAMN04488508_102522 (A0A1M6DB06)
  N(6)-(1,2-dicarboxyethyl)-AMP = fumarate + AMP [RHEA:16853]
  (2S)-2-[5-amino-1-(5-phospho-beta-D-ribosyl)imidazole-4-carboxamido]succinate = 5-amino-1-(5-phospho-beta-D-ribosyl)imidazole-4-carboxamide + fumarate [RHEA:23920]

Sub-pathway: formate from 10-formyl-5,6,7,8-tetrahydrofolate
Step 1 of 1: formyltetrahydrofolate deformylase (EC 3.5.1.10). Genes: purU (SAMN04488508_110183, A0A1M6KBK4)
  (6R)-10-formyltetrahydrofolate + H2O = (6S)-5,6,7,8-tetrahydrofolate + formate + H(+) [RHEA:19833]
